# Protein biosynthesis > translation initiation > Pre-Initiation Complex (PIC) module > eIF2 Met-tRNA binding factor activity > eIF2 Met-tRNA binding factor complex

Organism: Davidia involucrata
Source: MapMan bin assignment (PLAZA 5.0)

Protein biosynthesis > translation initiation > Pre-Initiation Complex (PIC) module > eIF2 Met-tRNA binding factor activity > eIF2 Met-tRNA binding factor complex > component eIF2-alpha (3):
- Dinv10591
- Dinv21770
- Dinv29765

Protein biosynthesis > translation initiation > Pre-Initiation Complex (PIC) module > eIF2 Met-tRNA binding factor activity > eIF2 Met-tRNA binding factor complex > component eIF2-beta (3):
- Dinv12286
- Dinv25356
- Dinv28739

Protein biosynthesis > translation initiation > Pre-Initiation Complex (PIC) module > eIF2 Met-tRNA binding factor activity > eIF2 Met-tRNA binding factor complex > component eIF2-gamma (2):
Dinv29763 Dinv44364

Identifier: 17.4.1.2.1
Parent bin: Protein biosynthesis > translation initiation > Pre-Initiation Complex (PIC) module > eIF2 Met-tRNA binding factor activity
Child terms with annotated genes: Protein biosynthesis > translation initiation > Pre-Initiation Complex (PIC) module > eIF2 Met-tRNA binding factor activity > eIF2 Met-tRNA binding factor complex > component eIF2-alpha (3); Protein biosynthesis > translation initiation > Pre-Initiation Complex (PIC) module > eIF2 Met-tRNA binding factor activity > eIF2 Met-tRNA binding factor complex > component eIF2-beta (3); Protein biosynthesis > translation initiation > Pre-Initiation Complex (PIC) module > eIF2 Met-tRNA binding factor activity > eIF2 Met-tRNA binding factor complex > component eIF2-gamma (2)
